Organism: Micromonospora marina. Proteins placed by automatic annotation (unreviewed entries).

Sub-pathway: UDP from UMP (UMPK route)
Step 1 of 1: UMP kinase (EC 2.7.4.22). Genes: pyrH (GA0070215_1129, A0A1C4YMV4)
  UMP + ATP = UDP + ADP [RHEA:24400]

Sub-pathway: CTP from UDP
Step 2 of 2: CTP synthase (glutamine hydrolyzing) (EC 6.3.4.2). Genes: pyrG (GA0070215_13318, A0A1C5AJ09)
  UTP + L-glutamine + ATP + H2O = CTP + L-glutamate + ADP + phosphate + 2 H(+) [RHEA:26426]
  UTP + NH4(+) + ATP = CTP + ADP + phosphate + 2 H(+) [RHEA:16597]
  L-glutamine + H2O = L-glutamate + NH4(+) [RHEA:15889]

Pathway: CTP biosynthesis via de novo pathway (pyrimidine metabolism) in Micromonospora marina.
